Organism: Zea mays
Source: MapMan bin assignment (PLAZA 5.0)

Component COI (5):
LOC100281510, LOC100284059, LOC100382859, LOC103638597, Zm00001eb288770

Component JAZ (3):
LOC100282471 LOC100276585 LOC100276383

MapMan bin: Phytohormone action > jasmonic acid > perception and signal transduction > receptor complex
Identifier: 11.7.2.1
Parent bin: Phytohormone action > jasmonic acid > perception and signal transduction
Child terms with annotated genes: Phytohormone action > jasmonic acid > perception and signal transduction > receptor complex > component COI (5); Phytohormone action > jasmonic acid > perception and signal transduction > receptor complex > component JAZ (3)
